One subsystem of Path2Models BMID000000140865, a genome-scale metabolic model of Methanocaldococcus sp. (strain FS406-22): 1 reaction and 1 gene.
The model assigns no subsystems; reactions are grouped by the KEGG pathway of their KEGG reaction, so a group may be only a fragment of its pathway. Arrows are two-way because the pipeline did not curate directions.

reaction | equation | compartment | EC | gene rule | PMID
R05976_c | Dolichyl diphosphate + MNXM9288 <-> Protein asparagine + MNXM9308 | intracellular | 2.4.99.18 | MFS40622_RS02675 [MFS40622_0538] | -

Subsystem: Various types of N-glycan biosynthesis